One subsystem of EMBL GEMs Mesorhizobium australicum B5P, a genome-scale metabolic model of Mesorhizobium australicum B5P: 7 reactions and 6 genes.
The model file names no subsystems; reactions are grouped by the subsystem or pathway that their identifiers have in BiGG, VMH, KEGG or MetaCyc, so a group may be only a fragment of its pathway.

- H2O + 3'-AMP -> Adenosine + Phosphate in the cytosol. 3  nucleotidase  3  AMP (EC 3.1.3.6), encoded by WP_085465673.1.
- H2O + 3'-UMP -> Phosphate + Uridine in the cytosol. 3  nucleotidase  3  UMP (EC 3.1.3.6), encoded by WP_085465673.1.
- H2O + 3'-cmp -> Cytidine + Phosphate in the cytosol. 3  nucleotidase  3  cMP (EC 3.1.3.6), encoded by WP_085465673.1.
- H2O + 3'-GMP -> Guanosine + Phosphate in the cytosol. 3  nucleotidase  guanosine 3  phosphate (EC 3.1.3.6), encoded by WP_085465673.1.
- ATP + N2-Formyl-N1-(5-phospho-D-ribosyl)glycinamide + L-Glutamine + H2O -> ADP + 2-(Formamido)-N1-(5-phospho-D-ribosyl)acetamidine + L-Glutamate + 2 H+ + Phosphate in the cytosol. Phosphoribosylformylglycinamidine synthase (EC 6.3.5.3), encoded by WP_085465629.1 and WP_085465631.1 and WP_085467753.1.
- ATP + 2-(Formamido)-N1-(5-phospho-D-ribosyl)acetamidine -> ADP + 5-amino-1-(5-phospho-D-ribosyl)imidazole + H+ + Phosphate in the cytosol. Phosphoribosylaminoimidazole synthetase (EC 6.3.3.1), encoded by WP_085464911.1.
- 2 H2O + O2 + Urate -> Allantoin + CO2 + Hydrogen peroxide in the cytosol. Uricase (EC 1.7.3.3), encoded by WP_085466470.1.

Genes: WP_085465673.1, WP_085464911.1, WP_085465629.1, WP_085465631.1, WP_085467753.1, WP_085466470.1

Subsystem: Nucleotides and nucleic acids